Organism: Allium sativum
Source: MapMan bin assignment (PLAZA 5.0)

Genes assigned to this bin (1):
- Asa6G00130

MapMan bin: Coenzyme metabolism > tetrahydrofolate metabolism > gamma-glutamyl hydrolase (GGH)
Identifier: 7.5.8
Parent bin: Coenzyme metabolism > tetrahydrofolate metabolism
